Organism: Solanum tuberosum
Source: MapMan bin assignment (PLAZA 5.0)

Genes assigned to this bin (3):
- LOC102579228 (uncharacterized protein At4g15545-like)
- LOC102587581 (uncharacterized protein At4g15545-like)
- LOC102592431 (uncharacterized protein At4g15545)

MapMan bin: Cell cycle organisation > cytokinesis > endoplasmic reticulum (ER) reorganisation > ER body formation factor (NAIP)
Identifier: 13.4.5.4
Parent bin: Cell cycle organisation > cytokinesis > endoplasmic reticulum (ER) reorganisation
